Organism: Salvia bowleyana
Source: MapMan bin assignment (PLAZA 5.0)

Genes assigned to this bin (6):
SalBow4G0772, SalBow4G1398, SalBow6G4529, SalBow6G1595, SalBow5G5323, SalBow2G1263

MapMan bin: Phytohormone action > gibberellin > modification and degradation > gibberellin modification enzyme (ELA)
Identifier: 11.6.3.1
Parent bin: Phytohormone action > gibberellin > modification and degradation
